Transport, extracellular in Polaribacter haliotis RA4 7
Subsystem of EMBL GEMs Polaribacter haliotis RA4 7, a genome-scale metabolic model of Polaribacter haliotis RA4 7. It holds 28 reactions and 13 genes.
The model file names no subsystems; reactions are grouped by the subsystem or pathway that their identifiers have in BiGG, VMH, KEGG or MetaCyc, so a group may be only a fragment of its pathway.

reaction | equation | compartment | EC | gene rule | PMID
ACALDt: Acetaldehyde reversible transport | Acetaldehyde [extracellular space] <-> Acetaldehyde [cytosol] | several | - | none (spontaneous) | -
ALAt2r: L alanine reversible transport via proton symport | L-Alanine [extracellular space] + H+ [extracellular space] <-> L-Alanine [cytosol] + H+ [cytosol] | several | - | WP_088354347.1 | -
ALAt4: Alanine-Sodium symporter | L-Alanine [extracellular space] + Sodium [extracellular space] -> L-Alanine [cytosol] + Sodium [cytosol] | several | - | WP_088354347.1 | -
ARGt2r: L arganine reversible transport via proton symport | L-Arginine [extracellular space] + H+ [extracellular space] -> L-Arginine [cytosol] + H+ [cytosol] | several | - | WP_088353002.1 | -
CO2t: CO2 transporter via diffusion | CO2 [extracellular space] <-> CO2 [cytosol] | several | - | none (spontaneous) | -
DADNt2: Deoxyadenosine transport in via proton symport | Deoxyadenosine [extracellular space] + H+ [extracellular space] -> Deoxyadenosine [cytosol] + H+ [cytosol] | several | - | WP_088353941.1 | -
DCYTt2: Deoxycytidine transport in via proton symport | Deoxycytidine [extracellular space] + H+ [extracellular space] -> Deoxycytidine [cytosol] + H+ [cytosol] | several | - | WP_088353941.1 | -
DURIt2: Deoxyuridine transport in via proton symport | Deoxyuridine [extracellular space] + H+ [extracellular space] -> Deoxyuridine [cytosol] + H+ [cytosol] | several | - | WP_088353941.1 | -
ETHAt: Ethanolamine transport via diffusion  extracellular | Ethanolamine [extracellular space] <-> Ethanolamine [cytosol] | several | - | - | -
FUCt: L-fucose transport via proton symport | L-Fucose [extracellular space] + H+ [extracellular space] <-> L-Fucose [cytosol] + H+ [cytosol] | several | - | WP_088353172.1 | -
GLCt2: D-glucose transport in via proton symport | D-Glucose [extracellular space] + H+ [extracellular space] -> D-Glucose [cytosol] + H+ [cytosol] | several | - | WP_088354079.1 | -
GLYALDt: Glyceraldehyde facilitated diffusion | D-Glyceraldehyde [extracellular space] <-> D-Glyceraldehyde [cytosol] | several | - | WP_088353044.1 | -
GLYCt: Glycerol transport via channel | Glycerol [cytosol] <-> Glycerol [extracellular space] | several | - | WP_088353044.1 | -
GLYt2r: Glycine reversible transport via proton symport | Glycine [extracellular space] + H+ [extracellular space] <-> Glycine [cytosol] + H+ [cytosol] | several | - | WP_088354347.1 | -
GTHRDt2: Glutathione transport | Reduced glutathione [extracellular space] -> Reduced glutathione [cytosol] | several | - | - | -
H2Ot: H2O transport via diffusion | H2O [extracellular space] <-> H2O [cytosol] | several | - | none (spontaneous) | -
H2St | Hydrogen sulfide [extracellular space] <-> Hydrogen sulfide [cytosol] | several | - | none (spontaneous) | -
Kt2r: Potassium reversible transport  via proton symport | H+ [extracellular space] + Potassium [extracellular space] -> H+ [cytosol] + Potassium [cytosol] | several | - | WP_088354743.1 | -
LCTSt: Lactose transport via proton symport | H+ [extracellular space] + Lactose [extracellular space] <-> H+ [cytosol] + Lactose [cytosol] | several | - | - | -
MELIBt2: Melibiose transport in via symport | H+ [extracellular space] + Melibiose [extracellular space] -> H+ [cytosol] + Melibiose [cytosol] | several | - | WP_088354054.1 | -
NAt3_1: Sodium proton antiporter  HNA is 11 | Sodium [cytosol] + H+ [extracellular space] -> H+ [cytosol] + Sodium [extracellular space] | several | - | WP_088352827.1 or WP_088355416.1 | -
NH4t: Ammonia reversible transport | Ammonium [extracellular space] <-> Ammonium [cytosol] | several | - | WP_088354251.1 (can also be spontaneous) | -
O2t: O2 transport  diffusion | O2 [extracellular space] <-> O2 [cytosol] | several | - | none (spontaneous) | -
PIt2r: Phosphate reversible transport via symport | H+ [extracellular space] + Phosphate [extracellular space] <-> H+ [cytosol] + Phosphate [cytosol] | several | - | WP_088354864.1 | -
PROt2r: L proline reversible transport via proton symport | H+ [extracellular space] + L-Proline [extracellular space] <-> H+ [cytosol] + L-Proline [cytosol] | several | - | WP_088354473.1 | -
PYDXNtr: Pyridoxine transport via diffusion | Pyridoxine [extracellular space] <-> Pyridoxine [cytosol] | several | - | - | -
UREAt: Urea transport via facilitate diffusion | Urea [extracellular space] <-> Urea [cytosol] | several | - | WP_088353044.1 | -
URIt2: Uridine transport in via proton symport | H+ [extracellular space] + Uridine [extracellular space] -> H+ [cytosol] + Uridine [cytosol] | several | - | WP_088353941.1 | -